A KEGG organism pathway
Organism: Nocardia sputorum (Prokaryotes > Bacteria > Actinomycetota > Nocardia)
The steps and any description are KEGG's general ones. This genome's genes are matched to them by orthology.

[Reaction sequence 1]
Step 1: 5-Phospho-alpha-D-ribose 1-diphosphate <=> 1-(5-Phospho-D-ribosyl)-ATP. 1-(5-Phospho-D-ribosyl)-ATP + Diphosphate <=> ATP + 5-Phospho-alpha-D-ribose 1-diphosphate (R01071, EC 2.4.2.17). Catalysed by ATP phosphoribosyltransferase: hisG (IFM12276_22510).
Step 2: 1-(5-Phospho-D-ribosyl)-ATP => Phosphoribosyl-AMP. 1-(5-Phospho-D-ribosyl)-ATP + H2O <=> Phosphoribosyl-AMP + Diphosphate (R04035, EC 3.6.1.31). Catalysed by phosphoribosyl-ATP pyrophosphohydrolase: hisE (IFM12276_22500).
Step 3: Phosphoribosyl-AMP => 5-(5-Phospho-D-ribosylaminoformimino)-1-(5-phosphoribosyl)-imidazole-4-carboxamide. Phosphoribosyl-AMP + H2O <=> 5-(5-Phospho-D-ribosylaminoformimino)-1-(5-phosphoribosyl)-imidazole-4-carboxamide (R04037, EC 3.5.4.19). Catalysed by phosphoribosyl-AMP cyclohydrolase: hisI (IFM12276_43490).
Step 4: 5-(5-Phospho-D-ribosylaminoformimino)-1-(5-phosphoribosyl)-imidazole-4-carboxamide <=> N-(5'-Phospho-D-1'-ribulosylformimino)-5-amino-1-(5''-phospho-D-ribosyl)-4-imidazolecarboxamide (R04640, EC 5.3.1.16). Catalysed by phosphoribosyl isomerase A: priA (IFM12276_43530).
Step 5: N-(5'-Phospho-D-1'-ribulosylformimino)-5-amino-1-(5''-phospho-D-ribosyl)-4-imidazolecarboxamide => D-erythro-1-(Imidazol-4-yl)glycerol 3-phosphate. N-(5'-Phospho-D-1'-ribulosylformimino)-5-amino-1-(5''-phospho-D-ribosyl)-4-imidazolecarboxamide + L-Glutamine <=> D-erythro-1-(Imidazol-4-yl)glycerol 3-phosphate + 1-(5'-Phosphoribosyl)-5-amino-4-imidazolecarboxamide + L-Glutamate (R04558, EC 4.3.2.10). Catalysed by imidazole glycerol-phosphate synthase subunit HisF: hisF (IFM12276_43510); imidazole glycerol-phosphate synthase subunit HisH: hisH (IFM12276_43570).
Step 6: D-erythro-1-(Imidazol-4-yl)glycerol 3-phosphate => 3-(Imidazol-4-yl)-2-oxopropyl phosphate. D-erythro-1-(Imidazol-4-yl)glycerol 3-phosphate <=> 3-(Imidazol-4-yl)-2-oxopropyl phosphate + H2O (R03457, EC 4.2.1.19). Catalysed by imidazoleglycerol-phosphate dehydratase: hisB (IFM12276_43580).
Step 7: 3-(Imidazol-4-yl)-2-oxopropyl phosphate <=> L-Histidinol phosphate. L-Histidinol phosphate + 2-Oxoglutarate <=> 3-(Imidazol-4-yl)-2-oxopropyl phosphate + L-Glutamate (R03243, EC 2.6.1.9). Catalysed by histidinol-phosphate aminotransferase: hisC (IFM12276_43590), IFM12276_46030, IFM12276_61730, pat (IFM12276_66210).
Step 8: L-Histidinol phosphate => L-Histidinol. L-Histidinol phosphate + H2O <=> L-Histidinol + Orthophosphate (R03013, EC 3.1.3.15). Catalysed by histidinol-phosphatase: hisN (IFM12276_11590).
Step 9: L-Histidinol => L-Histidinal. L-Histidinol + NAD+ <=> L-Histidinal + NADH + H+ (R03012, EC 1.1.1.23). Catalysed by histidinol dehydrogenase: hisD (IFM12276_43600).
Step 10: L-Histidinal => L-Histidine. L-Histidinal + H2O + NAD+ <=> L-Histidine + NADH + H+ (R01163, EC 1.1.1.23). Catalysed by histidinol dehydrogenase: hisD.

[Reaction sequence 2 (genes listed for only part of it)]
Step 1: L-Glutamate + L-Cysteine => gamma-L-Glutamyl-L-cysteine. ATP + L-Glutamate + L-Cysteine <=> ADP + Orthophosphate + gamma-L-Glutamyl-L-cysteine (R00894, EC 6.3.2.2). Catalysed by glutamate---cysteine ligase: gshA (IFM12276_06310).
Step 2: New starting compound: L-Histidine => Hercynine. L-Histidine + 3 S-Adenosyl-L-methionine + H+ <=> Hercynine + 3 S-Adenosyl-L-homocysteine (R01169, EC 2.1.1.44). Catalysed by L-histidine Nalpha-methyltransferase: egtD (IFM12276_06340).
Step 3: gamma-L-Glutamyl-L-cysteine + Hercynine => gamma-L-Glutamyl-S-(hercyn-2-yl)-L-cysteine S-oxide. Hercynine + gamma-L-Glutamyl-L-cysteine + Oxygen <=> gamma-L-Glutamyl-S-(hercyn-2-yl)-L-cysteine S-oxide + H2O (R11013, EC 1.14.99.50). Catalysed by gamma-glutamyl hercynylcysteine S-oxide synthase: egtB (IFM12276_06320).
Step 4: gamma-L-Glutamyl-S-(hercyn-2-yl)-L-cysteine S-oxide => S-(Hercyn-2-yl)-L-cysteine S-oxide. gamma-L-Glutamyl-S-(hercyn-2-yl)-L-cysteine S-oxide + H2O <=> S-(Hercyn-2-yl)-L-cysteine S-oxide + L-Glutamate (R11021, EC 3.5.1.118). Catalysed by gamma-glutamyl hercynylcysteine S-oxide hydrolase: egtC (IFM12276_06330).
Step 5: S-(Hercyn-2-yl)-L-cysteine S-oxide => Ergothioneine. Reaction R11023. No gene is listed for this step.

[Further reactions]
- Imidazole-4-acetaldehyde => Imidazole-4-acetate. Imidazole-4-acetaldehyde + NAD+ + H2O <=> Imidazole-4-acetate + NADH + H+ (R04065, EC 1.2.1.3). Catalysed by aldehyde dehydrogenase (NAD+): IFM12276_35540, IFM12276_61290.
- N-Methylhistamine => Methylimidazole acetaldehyde. N-Methylhistamine + H2O + Oxygen <=> Methylimidazole acetaldehyde + Ammonia + Hydrogen peroxide (R04674, EC 1.4.3.4). Catalysed by monoamine oxidase: IFM12276_12180, aofH (IFM12276_33580), IFM12276_50900.
- Methylimidazole acetaldehyde => Methylimidazoleacetic acid. Methylimidazole acetaldehyde + NAD+ + H2O <=> Methylimidazoleacetic acid + NADH + H+ (R04996, EC 1.2.1.5). Catalysed by aldehyde dehydrogenase (NAD(P)+): IFM12276_64900.

Name of this pathway: Histidine metabolism - Nocardia sputorum
KEGG pathway nspu00340
Class: Metabolism > Amino acid metabolism

[Modules complete in this genome]
- Histidine biosynthesis, PRPP => histidine (M00026)
